Organism: Nitrincola iocasae. Proteins placed by automatic annotation (unreviewed entries).

Sub-pathway: pyridoxine 5'-phosphate from D-erythrose 4-phosphate
Step 2 of 5: 4-phosphoerythronate dehydrogenase (EC 1.1.1.290). Genes: pdxB (F5I99_05975, A0A5J6LC76)
  4-phospho-D-erythronate + NAD(+) = (R)-3-hydroxy-2-oxo-4-phosphooxybutanoate + NADH + H(+) [RHEA:18829]
Step 3 of 5: phosphoserine transaminase (EC 2.6.1.52). Genes: serC (F5I99_03835, A0A5J6LBA2)
  4-(phosphooxy)-L-threonine + 2-oxoglutarate = (R)-3-hydroxy-2-oxo-4-phosphooxybutanoate + L-glutamate [RHEA:16573]
  O-phospho-L-serine + 2-oxoglutarate = 3-phosphooxypyruvate + L-glutamate [RHEA:14329]
Step 4 of 5: 4-hydroxythreonine-4-phosphate dehydrogenase (EC 1.1.1.262). Genes: pdxA (F5I99_13910, A0A5J6LGL3)
  4-(phosphooxy)-L-threonine + NAD(+) = 3-amino-2-oxopropyl phosphate + CO2 + NADH [RHEA:32275]
Step 5 of 5: pyridoxine 5'-phosphate synthase (EC 2.6.99.2). Genes: pdxJ (F5I99_03045, A0A5J6LB07)
  3-amino-2-oxopropyl phosphate + 1-deoxy-D-xylulose 5-phosphate = pyridoxine 5'-phosphate + phosphate + 2 H2O + H(+) [RHEA:15265]

Pathway: pyridoxine 5'-phosphate biosynthesis (cofactor biosynthesis) in Nitrincola iocasae.
